One subsystem of 33007.25 (emmamglass/ProbioticsAndWomensHealth), a genome-scale metabolic model of Winkia neuii: 7 reactions and 1 gene.
The model file names no subsystems; reactions are grouped by the subsystem or pathway that their identifiers have in BiGG, VMH, KEGG or MetaCyc, so a group may be only a fragment of its pathway.
The model names genes by KEGG entries, such as dex:HWD60_13890. These are probably homologs, not this organism's own genes.

- (S)-Hydroxyoctanoyl-CoA <=> (2E)-Octenoyl-CoA + H2O in the cytosol. Enoyl-Coa Hydratase (C8:0) (EC 4.2.1.17, 4.2.1.74), encoded by dex:HWD60_13890.
- (S)-Hydroxyhexanoyl-CoA <=> (2E)-Hexenoyl-CoA + H2O in the cytosol. Enoyl-Coa Hydratase (C6:0) (EC 4.2.1.-, 4.2.1.17, 4.2.1.74), encoded by dex:HWD60_13890.
- (S)-3-Hydroxytetradecanoyl-CoA <=> (2E)-Tetradecenoyl-CoA + H2O in the cytosol. Enoyl-Coa Hydratase (C14:0) (EC 4.2.1.17, 4.2.1.74), encoded by dex:HWD60_13890.
- (S)-3-Hydroxydodecanoyl-CoA <=> (2E)-Dodecenoyl-CoA + H2O in the cytosol. Enoyl-Coa Hydratase (C12:0) (EC 4.2.1.17, 4.2.1.74), encoded by dex:HWD60_13890.
- (S)-Hydroxydecanoyl-CoA <=> (2E)-Decenoyl-CoA + H2O in the cytosol. Enoyl-Coa Hydratase (C10:0) (EC 4.2.1.17, 4.2.1.74), encoded by dex:HWD60_13890.
- (S)-3-Hydroxyacyl-CoA <=> trans-2-Enoyl-CoA + H2O in the cytosol. (3S)-3-Hydroxyacyl-CoA hydro-lyase (EC 4.2.1.-, 4.2.1.134, 4.2.1.17), encoded by dex:HWD60_13890.
- (S)-3-Hydroxyhexadecanoyl-CoA <=> (2E)-Hexadecenoyl-CoA + H2O in the cytosol. Enoyl-Coa Hydratase (C16:0) (EC 4.2.1.17, 4.2.1.74), encoded by dex:HWD60_13890.

Subsystem: Fatty acid elongation